# Coenzyme metabolism > FMN/FAD biosynthesis > lumazine synthase (RibE)

Organism: Oryza sativa ssp. indica
Source: MapMan bin assignment (PLAZA 5.0)

Genes assigned to this bin (1):
- OsR498G0408831800.01

Identifier: 7.10.7
Parent bin: Coenzyme metabolism > FMN/FAD biosynthesis
